Pentose phosphate pathway - Mycolicibacterium poriferae
KEGG pathway mpof00030
Organism: Mycolicibacterium poriferae (Prokaryotes > Bacteria > Actinomycetota > Mycolicibacterium)
Genes are placed on KEGG's reference pathway by orthology. The organism may not use every step.
Class: Metabolism > Carbohydrate metabolism

The pentose phosphate pathway is a process of glucose turnover that produces NADPH as reducing equivalents and pentoses as essential parts of nucleotides. There are two different phases in the pathway. One is irreversible oxidative phase in which glucose-6P is converted to ribulose-5P by oxidative decarboxylation, and NADPH is generated. The other is reversible non-oxidative phase in which phosphorylated sugars are interconverted to generate xylulose-5P, ribulose-5P, and ribose-5P. Phosphoribosyl pyrophosphate (PRPP) formed from ribose-5P is an activated compound used in the biosynthesis of histidine and purine/pyrimidine nucleotides. This pathway map also shows the Entner-Doudoroff pathway where 6-P-gluconate is dehydrated and then cleaved into pyruvate and glyceraldehyde-3P.

Pentose phosphate pathway (Pentose phosphate cycle) (module M00004, complete in this genome):
1) beta-D-Glucose 6-phosphate => D-Glucono-1,5-lactone 6-phosphate. beta-D-Glucose 6-phosphate + NADP+ <=> D-Glucono-1,5-lactone 6-phosphate + NADPH + H+ (R02736, EC 1.1.1.363, 1.1.1.49). Catalysed by glucose-6-phosphate 1-dehydrogenase: zwf_1 (MPOR_09670), zwf_2 (MPOR_24270), zwf_3 (MPOR_30320). Alternatively: beta-D-Glucose 6-phosphate + NAD+ <=> D-Glucono-1,5-lactone 6-phosphate + NADH + H+ (R10907, EC 1.1.1.363). Catalysed by glucose-6-phosphate 1-dehydrogenase: zwf_1, zwf_2, zwf_3.
2) D-Glucono-1,5-lactone 6-phosphate => 6-Phospho-D-gluconate. D-Glucono-1,5-lactone 6-phosphate + H2O <=> 6-Phospho-D-gluconate (R02035, EC 3.1.1.31). Catalysed by 6-phosphogluconolactonase: pgl (MPOR_30300).
3) 6-Phospho-D-gluconate => D-Ribulose 5-phosphate. 6-Phospho-D-gluconate + NADP+ <=> D-Ribulose 5-phosphate + CO2 + NADPH + H+ (R01528, EC 1.1.1.44). Catalysed by 6-phosphogluconate dehydrogenase: MPOR_05660, gnd (MPOR_33720). Alternatively: 6-Phospho-D-gluconate + NAD+ <=> D-Ribulose 5-phosphate + CO2 + NADH + H+ (R10221, EC 1.1.1.343). Catalysed by 6-phosphogluconate dehydrogenase: MPOR_05660, gnd.
4) D-Ribulose 5-phosphate <=> D-Xylulose 5-phosphate (R01529, EC 5.1.3.1). Catalysed by ribulose-phosphate 3-epimerase: rpe (MPOR_30080).
5) From the product of step 3: D-Ribulose 5-phosphate <=> D-Ribose 5-phosphate. D-Ribose 5-phosphate <=> D-Ribulose 5-phosphate (R01056, EC 5.3.1.6). Catalysed by ribose 5-phosphate isomerase B: rpiB (MPOR_41870).
6) D-Ribose 5-phosphate + D-Xylulose 5-phosphate <=> Sedoheptulose 7-phosphate + D-Glyceraldehyde 3-phosphate. Sedoheptulose 7-phosphate + D-Glyceraldehyde 3-phosphate <=> D-Ribose 5-phosphate + D-Xylulose 5-phosphate (R01641, EC 2.2.1.1). Catalysed by transketolase: tkt (MPOR_30340).
7) Sedoheptulose 7-phosphate + D-Glyceraldehyde 3-phosphate <=> D-Erythrose 4-phosphate + D-Fructose 6-phosphate (R08575, EC 2.2.1.2). Catalysed by transaldolase: tal (MPOR_30330).
8) D-Erythrose 4-phosphate + D-Xylulose 5-phosphate <=> D-Fructose 6-phosphate + D-Glyceraldehyde 3-phosphate. D-Fructose 6-phosphate + D-Glyceraldehyde 3-phosphate <=> D-Erythrose 4-phosphate + D-Xylulose 5-phosphate (R01067, EC 2.2.1.1). Catalysed by transketolase: tkt.
9) D-Fructose 6-phosphate <=> alpha-D-Glucose 6-phosphate. alpha-D-Glucose 6-phosphate <=> D-Fructose 6-phosphate (R13199, EC 5.3.1.9). Catalysed by glucose-6-phosphate isomerase: pgi (MPOR_50070).
10) alpha-D-Glucose 6-phosphate <=> beta-D-Glucose 6-phosphate (R02739, EC 5.3.1.9). Catalysed by glucose-6-phosphate isomerase: pgi.

Formaldehyde assimilation, ribulose monophosphate pathway (module M00345, partly present):
1) D-Ribulose 5-phosphate + Formaldehyde <=> D-arabino-Hex-3-ulose 6-phosphate. Reaction R05338. No gene is listed for this step.
2) D-arabino-Hex-3-ulose 6-phosphate <=> D-Fructose 6-phosphate. Reaction R05339. No gene is listed for this step.
3) D-Fructose 6-phosphate => D-Fructose 1,6-bisphosphate. ATP + D-Fructose 6-phosphate <=> ADP + D-Fructose 1,6-bisphosphate (R00756, EC 2.7.1.11). Catalysed by 6-phosphofructokinase 2: MPOR_21780; ATP-dependent phosphofructokinase / diphosphate-dependent phosphofructokinase: pfkA (MPOR_24490).
4) D-Fructose 1,6-bisphosphate <=> D-Glyceraldehyde 3-phosphate. D-Fructose 1,6-bisphosphate <=> Glycerone phosphate + D-Glyceraldehyde 3-phosphate (R01068, EC 4.1.2.13). Catalysed by fructose-bisphosphate aldolase, class I: MPOR_31850; fructose-bisphosphate aldolase, class II: fbaA (MPOR_10060), MPOR_19120.

Further reactions:
  2-Dehydro-3-deoxy-6-phospho-D-gluconate <=> D-Glyceraldehyde 3-phosphate + Pyruvate (R05605, EC 4.1.2.14). Catalysed by 2-dehydro-3-deoxyphosphogluconate aldolase / (4S)-4-hydroxy-2-oxoglutarate aldolase: eda (MPOR_50190).
  D-Ribose 5-phosphate <=> 5-Phospho-alpha-D-ribose 1-diphosphate. ATP + D-Ribose 5-phosphate <=> AMP + 5-Phospho-alpha-D-ribose 1-diphosphate (R01049, EC 2.7.6.1). Catalysed by ribose-phosphate pyrophosphokinase: prs (MPOR_49220).
  D-Xylulose 5-phosphate => D-Glyceraldehyde 3-phosphate. D-Xylulose 5-phosphate + Orthophosphate <=> Acetyl phosphate + D-Glyceraldehyde 3-phosphate + H2O (R01621, EC 4.1.2.9). Catalysed by xylulose-5-phosphate/fructose-6-phosphate phosphoketolase: MPOR_33890.
  D-Fructose 6-phosphate <=> D-Fructose 1,6-bisphosphate. Diphosphate + D-Fructose 6-phosphate <=> Orthophosphate + D-Fructose 1,6-bisphosphate (R00764, EC 2.7.1.90). Catalysed by ATP-dependent phosphofructokinase / diphosphate-dependent phosphofructokinase: pfkA.
  D-Fructose 1,6-bisphosphate => D-Fructose 6-phosphate. D-Fructose 1,6-bisphosphate + H2O <=> D-Fructose 6-phosphate + Orthophosphate (R00762, EC 3.1.3.11). Catalysed by fructose-1,6-bisphosphatase II: glpX (MPOR_47130).
  alpha-D-Glucose 6-phosphate <=> beta-D-Fructose 6-phosphate (R02740, EC 5.3.1.9). Catalysed by glucose-6-phosphate isomerase: pgi.
  D-Gluconic acid => 6-Phospho-D-gluconate. ATP + D-Gluconic acid <=> ADP + 6-Phospho-D-gluconate (R01737, EC 2.7.1.12). Catalysed by gluconokinase: aroK_2 (MPOR_35120).
  D-Ribose <=> D-Ribose 5-phosphate. ATP + D-Ribose <=> ADP + D-Ribose 5-phosphate (R01051, EC 2.7.1.15). Catalysed by ribokinase: rbsK (MPOR_40890).
  alpha-D-Ribose 1-phosphate <=> D-Ribose 5-phosphate (R01057, EC 5.4.2.2). Catalysed by phosphoglucomutase: pgm (MPOR_22700).
  2-Deoxy-D-ribose 5-phosphate <=> D-Glyceraldehyde 3-phosphate. 2-Deoxy-D-ribose 5-phosphate <=> D-Glyceraldehyde 3-phosphate + Acetaldehyde (R01066, EC 4.1.2.4). Catalysed by deoxyribose-phosphate aldolase: deoC (MPOR_11600).
  Deoxyribose <=> 2-Deoxy-D-ribose 5-phosphate. 2-Deoxy-D-ribose 5-phosphate + ADP <=> Deoxyribose + ATP (R02750, EC 2.7.1.15). Catalysed by ribokinase: rbsK.

Other genes on the map:
  gdh_1 (MPOR_40960): threonine dehydrogenase [K22969; EC 1.1.1.47]

Modules complete in this genome:
  Pentose phosphate pathway (Pentose phosphate cycle) (M00004)
  PRPP biosynthesis, ribose-5P => PRPP (M00005)
  Pentose phosphate pathway, oxidative phase, glucose-6P => ribulose-5P (M00006)
  Pentose phosphate pathway, non-oxidative phase, fructose-6P => ribose-5P (M00007)
